Selenocysteinyl-tRNA(Sec) biosynthesis in Idiomarina xiamenensis 10-D-4

Class: Aminoacyl-tRNA biosynthesis. Proteins placed by automatic annotation (unreviewed entries).

Sub-pathway: L-seryl-tRNA(Sec) from L-serine and tRNA(Sec)
Step 1 of 1: serine--tRNA ligase (EC 6.1.1.11). Genes: serS (A10D4_12617, K2JWG4)
  tRNA(Sec) + L-serine + ATP = L-seryl-tRNA(Sec) + AMP + diphosphate + H(+) [RHEA:42580]
  tRNA(Ser) + L-serine + ATP = L-seryl-tRNA(Ser) + AMP + diphosphate + H(+) [RHEA:12292]
